Isopentenyl diphosphate biosynthesis via DXP pathway in Christensenella hongkongensis

Class: Isoprenoid biosynthesis. Proteins placed by automatic annotation (unreviewed entries).

Sub-pathway: isopentenyl diphosphate from 1-deoxy-D-xylulose 5-phosphate
Step 1 of 6: 1-deoxy-D-xylulose-5-phosphate reductoisomerase (EC 1.1.1.267). Genes: dxr (CHK_2860, A0A0M2NBM3)
  2-C-methyl-D-erythritol 4-phosphate + NADP(+) = 1-deoxy-D-xylulose 5-phosphate + NADPH + H(+) [RHEA:13717]
Step 3 of 6: 4-(cytidine 5'-diphospho)-2-C-methyl-D-erythritol kinase (EC 2.7.1.148). Genes: ispE (CHK_0462, A0A0M2NHM8)
  4-CDP-2-C-methyl-D-erythritol + ATP = 4-CDP-2-C-methyl-D-erythritol 2-phosphate + ADP + H(+) [RHEA:18437]
Step 4 of 6: 2-C-methyl-D-erythritol 2,4-cyclodiphosphate synthase (EC 4.6.1.12); 2-C-methyl-D-erythritol 4-phosphate cytidylyltransferase (EC 2.7.7.60). Genes: ispDF (CHK_0732, A0A0M2NKT5)
  4-CDP-2-C-methyl-D-erythritol 2-phosphate = 2-C-methyl-D-erythritol 2,4-cyclic diphosphate + CMP [RHEA:23864]
  2-C-methyl-D-erythritol 4-phosphate + CTP + H(+) = 4-CDP-2-C-methyl-D-erythritol + diphosphate [RHEA:13429]
Step 5 of 6: (E)-4-hydroxy-3-methylbut-2-enyl-diphosphate synthase (flavodoxin) (EC 1.17.7.3). Genes: ispG (CHK_2862, A0A0M2NH94)
  (2E)-4-hydroxy-3-methylbut-2-enyl diphosphate + oxidized [flavodoxin] + H2O + 2 H(+) = 2-C-methyl-D-erythritol 2,4-cyclic diphosphate + reduced [flavodoxin] [RHEA:43604]
Step 6 of 6: 4-hydroxy-3-methylbut-2-enyl diphosphate reductase (EC 1.17.7.4). Genes: ispH (CHK_2915, A0A0M2NBQ9)
  dimethylallyl diphosphate + 2 oxidized [2Fe-2S]-[ferredoxin] + H2O = (2E)-4-hydroxy-3-methylbut-2-enyl diphosphate + 2 reduced [2Fe-2S]-[ferredoxin] + 2 H(+) [RHEA:24825]
  isopentenyl diphosphate + 2 oxidized [2Fe-2S]-[ferredoxin] + H2O = (2E)-4-hydroxy-3-methylbut-2-enyl diphosphate + 2 reduced [2Fe-2S]-[ferredoxin] + 2 H(+) [RHEA:24488]
